16S rRNA modification in Anaerobutyricum hallii EH1

Genome GCF_900209925.1 (Clostridia); 10 of 16 orthologous groups present.

- RsmA, 16S rRNA A1518 and A1519 N6-dimethyltransferase RsmA/KsgA/DIM1 (COG0030; EC 2.1.1.182): EHLA_RS00275 (WP_021906887.1, 286 aa)
- RsmB, 16S rRNA C967 or C1407 C5-methylase, RsmB/RsmF family (COG0144; EC 2.1.1.176): EHLA_RS03045 (WP_096239274.1, 466 aa), EHLA_RS03120 (WP_173854257.1, 451 aa), EHLA_RS15000 (WP_096241373.1, 473 aa)
- RsmD, 16S rRNA G966 N2-methylase RsmD (COG0742; EC 2.1.1.171): EHLA_RS05960 (WP_096239743.1, 184 aa)
- RsmE, 16S rRNA U1498 N3-methylase RsmE (COG1385; EC 2.1.1.193): EHLA_RS08945 (WP_096241604.1, 248 aa)
- RsmG, 16S rRNA G527 N7-methylase RsmG (COG0357; EC 2.1.1.170): EHLA_RS15955 (WP_096241505.1, 238 aa)
- RmsH, 16S rRNA C1402 N4-methylase RsmH (COG0275; EC 2.1.1.199): EHLA_RS03175 (WP_096239292.1, 315 aa), EHLA_RS09255 (WP_096240475.1, 352 aa)
- RsmI, 16S rRNA C1402 (ribose-2'-O) methylase RsmI (COG0313; EC 2.1.1.198): EHLA_RS00125 (WP_096238851.1, 281 aa)
- RimM, 16S rRNA maturation factor RimM (COG0806): EHLA_RS04195 (WP_096239425.1, 169 aa)
- RsuA, 16S rRNA U516 or 23S rRNA U2605 pseudouridylate synthase RsuA (COG1187; EC 5.4.99.19): EHLA_RS03050 (WP_096239275.1, 238 aa), EHLA_RS11410 (WP_096240917.1, 258 aa)
- YbeY, 16S rRNA maturation RNase YbeY (COG0319): EHLA_RS05470 (WP_096239605.1, 169 aa)
Not found in this genome: RsmC (COG2813), IMP4 (COG2136), Nop10 (COG2260), Tsr3 (COG2042), GAR1 (COG3277), RlmE (COG0293)
